MapMan bin: Protein modification > glycosylation > N-linked glycosylation > DPMS dolichol-phosphate-mannose synthase complex
Species: Lactuca sativa
Database: MapMan bin assignment (PLAZA 5.0)
Identifier: 18.1.1.2
Parent bin: Protein modification > glycosylation > N-linked glycosylation
Child terms with annotated genes: Protein modification > glycosylation > N-linked glycosylation > DPMS dolichol-phosphate-mannose synthase complex > catalytic component DPMS1 (1); Protein modification > glycosylation > N-linked glycosylation > DPMS dolichol-phosphate-mannose synthase complex > membrane-anchor component DPMS2 (1); Protein modification > glycosylation > N-linked glycosylation > DPMS dolichol-phosphate-mannose synthase complex > membrane-anchor component DPMS3 (2)

Protein modification > glycosylation > N-linked glycosylation > DPMS dolichol-phosphate-mannose synthase complex > catalytic component DPMS1 (1):
Lsat_1_v5_gn_9_45181

Protein modification > glycosylation > N-linked glycosylation > DPMS dolichol-phosphate-mannose synthase complex > membrane-anchor component DPMS2 (1):
- Lsat_1_v5_gn_3_19620

Protein modification > glycosylation > N-linked glycosylation > DPMS dolichol-phosphate-mannose synthase complex > membrane-anchor component DPMS3 (2):
Lsat_1_v5_gn_5_180801, Lsat_1_v5_gn_8_5041
